A KEGG organism pathway
Organism: Desulfonema limicola (Prokaryotes > Bacteria > Thermodesulfobacteriota > Desulfonema)
Genes are placed on KEGG's reference pathway by orthology. The organism may not use every step.

Genes:
* mutS (dnl_43050): DNA mismatch repair protein [K03555]
* mutL (dnl_02920): DNA mismatch repair protein [K03572]
* dnl_27900: AAA ATPase-like domain-containing protein [K03657; EC 5.6.2.4]
* uvrD (dnl_28400): ATP-dependent DNA helicase [K03657; EC 5.6.2.4]
* xseA (dnl_27280): Exodeoxyribonuclease VII, large subunit [K03601; EC 3.1.11.6]
* xseB (dnl_27290): Exodeoxyribonuclease VII, small subunit [K03602; EC 3.1.11.6]
* dnl_40890: Uncharacterized protein [K07462; EC 3.1.-.-]
* ssb3 (dnl_62690): Single-stranded DNA-binding protein [K03111]
* dnl_06600: Single-stranded DNA-binding protein [K03111]
* ssb1 (dnl_08840): single-stranded DNA-binding protein, helix-destabilizing [K03111]
* ssb2 (dnl_09470): single-stranded DNA-binding protein, helix-destabilizing [K03111]
* dnaE (dnl_47050): DNA polymerase III, subunit alpha [K02337; EC 2.7.7.7]
* dnaN (dnl_02620): DNA polymerase III, beta sliding clamp subunit [K02338; EC 2.7.7.7]
* dnaX (dnl_55810): DNA polymerase III, subunit gamma/tau [K02343; EC 2.7.7.7]
* dnl_26700: DNA polymerase III N-terminal domain-containing protein [K02340; EC 2.7.7.7]
* holB (dnl_32240): DNA polymerase III, subunit delta [K02341; EC 2.7.7.7]
* dnl_41380: Exonuclease [K02342; EC 2.7.7.7]
* ligA2 (dnl_54470): DNA ligase [K01972; EC 6.5.1.2]
* ligA1 (dnl_12610): DNA ligase [K01972; EC 6.5.1.2]
* dnl_57180: SAM-dependent methyltransferase, adenine-specific [K06223; EC 2.1.1.72]
* dnl_02460: SAM-dependent methyltransferase [K06223; EC 2.1.1.72]
* dam1 (dnl_11410): DNA adenine methylase [K06223; EC 2.1.1.72]
* dam2 (dnl_22420): DNA adenine methylase [K06223; EC 2.1.1.72]

This pathway is Mismatch repair - Desulfonema limicola.
KEGG pathway dli03430
Class: Genetic Information Processing > Replication and repair

DNA mismatch repair (MMR) is a highly conserved biological pathway that plays a key role in maintaining genomic stability. MMR corrects DNA mismatches generated during DNA replication, thereby preventing mutations from becoming permanent in dividing cells. MMR also suppresses homologous recombination and was recently shown to play a role in DNA damage signaling. Defects in MMR are associated with genome-wide instability, predisposition to certain types of cancer including HNPCC, resistance to certain chemotherapeutic agents, and abnormalities in meiosis and sterility in mammalian systems. The Escherichia coli MMR pathway has been extensively studied and is well characterized. In E. coli, the mismatch-activated MutS-MutL-ATP complex licenses MutH to incise the nearest unmethylated GATC sequence. UvrD and an exonuclease generate a gap. This gap is filled by pol III and DNA ligase. The GATC sites are then methylated by Dam. Several human MMR proteins have been identified based on their homology to E. coli MMR proteins. These include human homologs of MutS and MutL. Although E. coli MutS and MutL proteins are homodimers, human MutS and MutL homologs are heterodimers. The role of hemimethylated dGATC sites as a signal for strand discrimination is not conserved from E. coli to human. Human MMR is presumed to be nick-directed in vivo, and is thought to discriminate daughter and template strands using a strand-specific nick.
